GMP biosynthesis via salvage pathway in Vibrio parahaemolyticus RIMD 2210633

Class: Purine metabolism. Proteins placed by automatic annotation (unreviewed entries).

Member: inosine kinase (EC 2.7.1.73). Genes: gsk (VPA0835, Q87HX1), gsk (VP1132, Q87QL7)
  inosine + ATP = IMP + ADP + H(+) [RHEA:21140]
  guanosine + ATP = GMP + ADP + H(+) [RHEA:27710]
